MapMan bin: Lipid metabolism > fatty acid metabolism > plastidial fatty acid synthase (ptFAS) system > ketoacyl-ACP synthase (ptKAS) activities > ketoacyl-ACP synthase III
Species: Oryza sativa Japonica Group
Database: MapMan bin assignment (MapMan store resource 541)
Identifier: 5.1.4.2.3
Parent bin: Lipid metabolism > fatty acid metabolism > plastidial fatty acid synthase (ptFAS) system > ketoacyl-ACP synthase (ptKAS) activities

Genes assigned to this bin (1):
- LOC4337178 (beta-ketoacyl-[acyl-carrier-protein] synthase III A, chloroplastic)
